Lysine metabolism in Alteribacillus iranensis DSM 23995
Subsystem of EMBL GEMs Alteribacillus iranensis DSM 23995, a genome-scale metabolic model of Alteribacillus iranensis DSM 23995. It holds 6 reactions and 4 genes.
The model file names no subsystems; reactions are grouped by the subsystem or pathway that their identifiers have in BiGG, VMH, KEGG or MetaCyc, so a group may be only a fragment of its pathway.

1. Lysine oxygenase, EC 1.13.12.2
   L-Lysine + O2 => CO2 + H+ + H2O + 5-Aminopentanamide  (cytosol)

2. APENTAMAH, EC 3.5.1.30
   H2O + 5-Aminopentanamide => 5-Aminopentanoate + Ammonia  (cytosol)
   Genes: WP_091658610.1

3. 5-aminopentanoate:2-oxoglutarate aminotransferase, EC 2.6.1.48
   2-Oxoglutarate + 5-Aminopentanoate <=> L-Glutamate + 5-Oxopentanoate  (cytosol)
   Genes: WP_091658086.1

4. Glutarate-semialdehyde:NAD+ oxidoreductase, EC 1.2.1.20
   H2O + Nicotinamide adenine dinucleotide + 5-Oxopentanoate => 2 H+ + Nicotinamide adenine dinucleotide - reduced + Glutarate  (cytosol)
   Genes: WP_091586007.1 or WP_091662502.1

5. Glutaryl-CoA synthetase, EC 6.2.1.6
   ATP + Coenzyme A + Glutarate => ADP + Phosphate + Glutaryl-CoA  (cytosol)

6. Glutaryl-CoA dehydrogenase (citosol), EC 1.3.99.7
   Flavin adenine dinucleotide oxidized + H+ + Glutaryl-CoA => Crotonoyl-CoA + CO2 + Flavin adenine dinucleotide reduced  (cytosol)

Genes: WP_091658610.1, WP_091658086.1, WP_091586007.1, WP_091662502.1